MapMan bin: Chromatin organisation > chromatin structure > DNA bending
Species: Oryza alta
Database: MapMan bin assignment (PLAZA 5.0)
Identifier: 12.1.3
Parent bin: Chromatin organisation > chromatin structure
Child terms with annotated genes: Chromatin organisation > chromatin structure > DNA bending > architectural protein (HMG-B) (12)

Chromatin organisation > chromatin structure > DNA bending > architectural protein (HMG-B) (12):
- GWHGAZTO017538
- GWHGAZTO018406
- GWHGAZTO020005
- GWHGAZTO046294
- GWHGAZTO052548
- GWHGAZTO052630
- GWHGAZTO069790
- GWHGAZTO071669
- GWHGAZTO073284
- GWHGAZTO089328
- GWHGAZTO098954
- GWHGAZTO099040
